Pathway: Nitrogen metabolism - Agrobacterium vaccinii
KEGG pathway avq00910
Organism: Agrobacterium vaccinii (Prokaryotes > Bacteria > Alphaproteobacteria > Agrobacterium)
Projected from a reference pathway through KEGG orthologs, so not all of it need apply to this organism.
Class: Metabolism > Energy metabolism

## Assimilatory nitrate reduction, nitrate => ammonia (module M00531, complete in this genome)
Step 1: Nitrate <=> Nitrite. Nitrite + Acceptor + H2O <=> Nitrate + Reduced acceptor (R00798, EC 1.7.99.-). Catalysed by assimilatory nitrate reductase catalytic subunit: HRR99_13130.
Step 2: Nitrite => Ammonia. Ammonia + 3 NAD+ + 2 H2O <=> Nitrite + 3 NADH + 3 H+ (R00787, EC 1.7.1.4). Catalysed by nitrite reductase [NAD(P)H] small subunit: nirD (HRR99_13125); nitrite reductase [NAD(P)H] large subunit: HRR99_13120. Alternatively: Ammonia + 3 NADP+ + 2 H2O <=> Nitrite + 3 NADPH + 3 H+ (R00789, EC 1.7.1.4). Catalysed by nitrite reductase [NAD(P)H] small subunit: nirD; nitrite reductase [NAD(P)H] large subunit: HRR99_13120.

## Further reactions
  Ammonia => L-Glutamine. ATP + L-Glutamate + Ammonia <=> ADP + Orthophosphate + L-Glutamine (R00253, EC 6.3.1.2). Catalysed by glutamine synthetase: HRR99_00395, HRR99_02020, glnA (HRR99_09220), HRR99_10195, HRR99_11420.
  L-Glutamate <=> Ammonia. L-Glutamate + NAD+ + H2O <=> 2-Oxoglutarate + Ammonia + NADH + H+ (R00243, EC 1.4.1.2). Catalysed by glutamate dehydrogenase: HRR99_13760.
  L-Glutamate <=> Ammonia. L-Glutamate + NADP+ + H2O <=> 2-Oxoglutarate + Ammonia + NADPH + H+ (R00248, EC 1.4.1.13). Catalysed by glutamate synthase (NADPH) large chain: gltB (HRR99_12125); glutamate synthase (NADPH) small chain: HRR99_12110.
  L-Glutamine => L-Glutamate. 2 L-Glutamate + NADP+ <=> L-Glutamine + 2-Oxoglutarate + NADPH + H+ (R00114, EC 1.4.1.13). Catalysed by glutamate synthase (NADPH) large chain: gltB; glutamate synthase (NADPH) small chain: HRR99_12110.
  CO2 => HCO3-. HCO3- + H+ <=> CO2 + H2O (R10092, EC 4.2.1.1). Catalysed by carbonic anhydrase: HRR99_15530, HRR99_17650; carbonic anhydrase: HRR99_06840.
  2-Nitropropane => Nitrite. Ethylnitronate + Oxygen + Reduced FMN <=> Acetaldehyde + Nitrite + FMN + H2O (R00025, EC 1.13.12.16). Catalysed by nitronate monooxygenase: HRR99_01305.

## Other genes on the map
  HRR99_13105: ABC transporter substrate-binding protein [K15576]
  ntrB (HRR99_13110): nitrate ABC transporter permease [K15577]
  HRR99_13115: ABC transporter ATP-binding protein [K15578; EC 7.3.2.4]

## Modules complete in this genome
  Assimilatory nitrate reduction, nitrate => ammonia (M00531)
